Organism: Wenxinia saemankumensis. Proteins placed by automatic annotation (unreviewed entries).

Sub-pathway: 2-hydroxy-3-oxobutyl phosphate from D-ribulose 5-phosphate
Step 1 of 1: 3,4-dihydroxy-2-butanone-4-phosphate synthase (EC 4.1.99.12). Genes: ribB (SAMN05444417_3035, A0A1M6H0E8)
  D-ribulose 5-phosphate = (2S)-2-hydroxy-3-oxobutyl phosphate + formate + H(+) [RHEA:18457]

Sub-pathway: 5-amino-6-(D-ribitylamino)uracil from GTP
Step 1 of 4: GTP cyclohydrolase II (EC 3.5.4.25). Genes: ribA (SAMN05444417_2543, A0A1M6FWJ5)
  GTP + 4 H2O = 2,5-diamino-6-hydroxy-4-(5-phosphoribosylamino)-pyrimidine + formate + 2 phosphate + 3 H(+) [RHEA:23704]
Step 2 of 4: diaminohydroxyphosphoribosylaminopyrimidine deaminase (EC 3.5.4.26); 5-amino-6-(5-phosphoribosylamino)uracil reductase (EC 1.1.1.193). Genes: SAMN05444417_3029 (A0A1M6H022)
  2,5-diamino-6-hydroxy-4-(5-phosphoribosylamino)-pyrimidine + H2O + H(+) = 5-amino-6-(5-phospho-D-ribosylamino)uracil + NH4(+) [RHEA:21868]
  5-amino-6-(5-phospho-D-ribitylamino)uracil + NADP(+) = 5-amino-6-(5-phospho-D-ribosylamino)uracil + NADPH + H(+) [RHEA:17845]

Sub-pathway: riboflavin from 2-hydroxy-3-oxobutyl phosphate and 5-amino-6-(D-ribitylamino)uracil
Step 1 of 2: 6,7-dimethyl-8-ribityllumazine synthase (EC 2.5.1.78). Genes: ribH (SAMN05444417_3036, A0A1M6H0E3)
  (2S)-2-hydroxy-3-oxobutyl phosphate + 5-amino-6-(D-ribitylamino)uracil = 6,7-dimethyl-8-(1-D-ribityl)lumazine + phosphate + 2 H2O + H(+) [RHEA:26152]

Pathway: riboflavin biosynthesis (cofactor biosynthesis) in Wenxinia saemankumensis.
